A KEGG organism pathway
Organism: Pengzhenrongella sicca (Prokaryotes > Bacteria > Actinomycetota > Pengzhenrongella)
Derived from the reference map by orthology, which does not show that the pathway is active here.

## Reaction sequence 1
1) Phosphatidate => CDP-diacylglycerol. CTP + Phosphatidate <=> Diphosphate + CDP-diacylglycerol (R01799, EC 2.7.7.41). Catalysed by phosphatidate cytidylyltransferase: J4E96_06185.
2) CDP-diacylglycerol => Phosphatidylserine. CDP-diacylglycerol + L-Serine <=> CMP + Phosphatidylserine (R01800, EC 2.7.8.8). Catalysed by CDP-diacylglycerol---serine O-phosphatidyltransferase: J4E96_14165.
3) Phosphatidylserine => Phosphatidylethanolamine. Phosphatidylserine <=> Phosphatidylethanolamine + CO2 (R02055, EC 4.1.1.65). Catalysed by phosphatidylserine decarboxylase: J4E96_14170.

## Further reactions
1,2-Diacyl-sn-glycerol => Phosphatidate. ATP + 1,2-Diacyl-sn-glycerol <=> ADP + Phosphatidate (R02240, EC 2.7.1.107). Catalysed by diacylglycerol kinase (ATP): J4E96_10405.
sn-Glycerol 3-phosphate <=> Glycerone phosphate. sn-Glycerol 3-phosphate + NAD+ <=> Glycerone phosphate + NADH + H+ (R00842, EC 1.1.1.94). Catalysed by glycerol-3-phosphate dehydrogenase (NAD(P)+): J4E96_15070.
1-Acyl-sn-glycerol 3-phosphate => Phosphatidate. Phosphatidate + CoA <=> 1-Acyl-sn-glycerol 3-phosphate + Acyl-CoA (R02241, EC 2.3.1.51). Catalysed by 1-acyl-sn-glycerol-3-phosphate acyltransferase: J4E96_09625, J4E96_13350.
sn-Glycerol 3-phosphate <=> Glycerone phosphate. sn-Glycerol 3-phosphate + NADP+ <=> Glycerone phosphate + NADPH + H+ (R00844, EC 1.1.1.94). Catalysed by glycerol-3-phosphate dehydrogenase (NAD(P)+): J4E96_15070.
sn-Glycerol 3-phosphate <=> Glycerone phosphate. sn-Glycerol 3-phosphate + FAD <=> Glycerone phosphate + FADH2 (R00848, EC 1.1.5.3). Catalysed by glycerol-3-phosphate dehydrogenase: J4E96_13170, J4E96_18130.
sn-Glycerol 3-phosphate => CDP-glycerol. CTP + sn-Glycerol 3-phosphate <=> Diphosphate + CDP-glycerol (R00856, EC 2.7.7.39). Catalysed by glycerol-3-phosphate cytidylyltransferase: J4E96_16415.
CDP-diacylglycerol => Phosphatidylglycerophosphate. CDP-diacylglycerol + sn-Glycerol 3-phosphate <=> CMP + Phosphatidylglycerophosphate (R01801, EC 2.7.8.5). Catalysed by CDP-diacylglycerol---glycerol-3-phosphate 3-phosphatidyltransferase: pgsA (J4E96_06445).
CDP-diacylglycerol + Phosphatidylglycerol => Cardiolipin. Phosphatidylglycerol + CDP-diacylglycerol <=> Cardiolipin + CMP (R02030, EC 2.7.8.41). Catalysed by cardiolipin synthase (CMP-forming): J4E96_10520.

Name of this pathway: Glycerophospholipid metabolism - Pengzhenrongella sicca
KEGG pathway psic00564
Class: Metabolism > Lipid metabolism

## Modules complete in this genome
Phosphatidylethanolamine (PE) biosynthesis, PA => PS => PE (M00093)
